D-ribose degradation in Streptomyces lydicus

Class: Carbohydrate metabolism. Proteins placed by automatic annotation (unreviewed entries).

Sub-pathway: D-ribose 5-phosphate from beta-D-ribopyranose
Step 2 of 2: ribokinase (EC 2.7.1.15). Genes: rbsK (SL103_06895, A0A1D7VGV9)
  D-ribose + ATP = D-ribose 5-phosphate + ADP + H(+) [RHEA:13697]
